One subsystem of 1206741.4 (emmamglass/ProbioticsAndWomensHealth), a genome-scale metabolic model of Nocardia concava NBRC 100430: 4 reactions and 9 genes.
The model file names no subsystems; reactions are grouped by the subsystem or pathway that their identifiers have in BiGG, VMH, KEGG or MetaCyc, so a group may be only a fragment of its pathway.
The model names genes by KEGG entries, such as aua:M673_19085. These are probably homologs, not this organism's own genes.

reaction | equation | compartment | EC | gene rule | PMID
2'''-N-acetyl-6'''-deamino-6'''-hydroxyneomycin C acetylhydrolase | 2'''-N-Acetyl-6'''-deamino-6'''-hydroxyneomycin C + H2O <=> 6'''-Deamino-6'''-hydroxyneomycin C + Acetate | cytosol | 3.5.1.-, 3.5.1.113 | ag:BAD95829 | -
2'-N-acetylparomamine acetylhydrolase | 2'-N-Acetylparomamine + H2O <=> Paromamine + Acetate | cytosol | 3.5.1.-, 3.5.1.112 | ag:BAD95829 | -
FMN reductase | NADPH + FMN + H+ <=> NADP + FMNH2 | cytosol | 1.5.1.-, 1.5.1.29, 1.5.1.38 | aua:M673_19085 or cus:CulFRC11_0113 or amyy:YIM_27105 or fre:Franean1_1286 or rbm:TEF_03350 or nsr:NS506_02841 | -
FMNH2:NAD+ oxidoreductase | NAD + FMNH2 <=> NADH + FMN + H+ | cytosol | 1.5.1.-, 1.5.1.29, 1.5.1.39 | lde:LDBND_1905 or cus:CulFRC11_0113 or lamy:B1745_06620 or rbm:TEF_03350 | -

Subsystem: Butirosin and neomycin biosynthesis